L-proline biosynthesis in Lichtheimia corymbifera JMRC:FSU:9682

Class: Amino-acid biosynthesis. Proteins placed by automatic annotation (unreviewed entries).

Sub-pathway: L-glutamate 5-semialdehyde from L-glutamate
Step 2 of 2: glutamate-5-semialdehyde dehydrogenase (EC 1.2.1.41). Genes: LCOR_06425.1 (A0A068RZ38)
  L-glutamate 5-semialdehyde + phosphate + NADP(+) = L-glutamyl 5-phosphate + NADPH + H(+) [RHEA:19541]

Sub-pathway: L-glutamate 5-semialdehyde from L-ornithine
Step 1 of 1: ornithine aminotransferase (EC 2.6.1.13). Genes: LCOR_06704.1 (A0A068S004)
  a 2-oxocarboxylate + L-ornithine = L-glutamate 5-semialdehyde + an L-alpha-amino acid [RHEA:13877]

Sub-pathway: L-proline from L-glutamate 5-semialdehyde
Step 1 of 1: pyrroline-5-carboxylate reductase (EC 1.5.1.2). Genes: LCOR_03680.1 (A0A068RPR3), LCOR_05811.1 (A0A068RX72)
  L-proline + NADP(+) = (S)-1-pyrroline-5-carboxylate + NADPH + 2 H(+) [RHEA:14109]
